MapMan bin: Photosynthesis > photophosphorylation > photosystem II > PS-II complex > component PsbY
Species: Ostreococcus lucimarinus
Database: MapMan bin assignment (Mercator4 X4, Ensembl Plants 39)
Identifier: 1.1.1.2.14
Parent bin: Photosynthesis > photophosphorylation > photosystem II > PS-II complex

Genes assigned to this bin (1):
- psbY (possible psbY, PSII-Y, photosystem II polypeptide)
